# Bacterial secretion system - Dietzia sp. JS16-p6b
KEGG pathway diz03070
Organism: Dietzia sp. JS16-p6b (Prokaryotes > Bacteria > Actinomycetota > Dietzia)
The steps and any description are KEGG's general ones. This genome's genes are matched to them by orthology.
Class: Environmental Information Processing > Membrane transport

## Genes
* secD (CT688_08530): protein translocase subunit SecD [K03072]
* secF (CT688_08525): protein translocase subunit SecF [K03074]
* CT688_12250: preprotein translocase subunit SecE [K03073]
* CT688_08275: preprotein translocase subunit SecG [K03075]
* CT688_11800: preprotein translocase subunit SecY [K03076]
* yajC (CT688_08535): preprotein translocase subunit YajC [K03210]
* CT688_13790: preprotein translocase YidC [K03217]
* CT688_17195: membrane protein insertase YidC [K03217]
* CT688_07435: accessory Sec system translocase SecA2 [K03070; EC 7.4.2.8]
* CT688_04610: preprotein translocase subunit SecA [K03070; EC 7.4.2.8]
* CT688_09195: signal recognition particle-docking protein FtsY [K03110]
* CT688_09175: signal recognition particle protein [K03106; EC 3.6.5.4]
* CT688_07860: twin-arginine translocase TatA/TatE family subunit [K03116]
* tatC (CT688_07855): twin-arginine translocase subunit TatC [K03118]
